FoF1-type ATP synthase in Limnochorda pilosa HC45

Genome GCF_001544015.1 (Other_Bacillota); 8 of 12 orthologous groups present.

- AtpA, FoF1-type ATP synthase, alpha subunit (COG0056; EC 7.1.2.2): LIP_RS14530 (WP_068139967.1, 504 aa)
- AtpD, FoF1-type ATP synthase, beta subunit (COG0055; EC 7.1.2.2): LIP_RS14520 (WP_068139960.1, 478 aa)
- AtpG, FoF1-type ATP synthase, gamma subunit (COG0224; EC 7.1.2.2): LIP_RS14525 (WP_068139965.1, 314 aa)
- AtpH, FoF1-type ATP synthase, delta subunit (COG0712; EC 7.1.2.2): LIP_RS14535 (WP_068139970.1, 187 aa)
- AtpC, FoF1-type ATP synthase, epsilon subunit (COG0355; EC 7.1.2.2): LIP_RS14515 (WP_068139957.1, 136 aa)
- AtpB, FoF1-type ATP synthase, membrane subunit a (COG0356; EC 7.1.2.2): LIP_RS14550 (WP_068139984.1, 226 aa)
- AtpF, FoF1-type ATP synthase, membrane subunit b or b' (COG0711; EC 7.1.2.2): LIP_RS14540 (WP_068139975.1, 181 aa)
- AtpE, FoF1-type ATP synthase, membrane subunit c/Archaeal/vacuolar-type H+-ATPase, subunit K (COG0636; EC 7.1.2.2): LIP_RS14545 (WP_198409570.1, 71 aa)
Not found in this genome: AtpI (COG3312), AtpZ (COG5336), Atp1 (COG5756), AtpR (COG5757)
